Carbohydrate-active enzymes of one genome, by CAZy family (locus or protein name [GenBank protein]).
Glycoside Hydrolases (GH) in 4 proteins; GlycosylTransferases (GT) in 7 proteins; Carbohydrate Esterases (CE) in 1 proteins; Carbohydrate-Binding Modules (CBM) in 5 proteins

GH77 (1): CEF07_02365 [ASD30607.1]
GH171 (1): CEF07_04995 [ASD31048.1]
GT5 (1): CEF07_04150 [ASD30897.1]
GT19 (1): CEF07_04005 [ASD30875.1]
GT28 (1): CEF07_04355 (MurG) [ASD30935.1]
GT30 (1): CEF07_03090 [ASD30724.1]
GT35 (1): CEF07_02460 [ASD30626.1]
GT119 (2): CEF07_04360 (FtsW) [ASD30936.1]; CEF07_04570 [ASD30972.1]
CE11 (1): CEF07_00475 [ASD30275.1]
CBM48+GH13 (1): CEF07_02110 [ASD30560.1]
CBM50 (2): CEF07_04970 [ASD31044.1]; CEF07_00795 [ASD30336.1]
CBM50+CBM50 (1): CEF07_04365 [ASD30937.1]
CBMnc+GH13 (1): CEF07_01425 [ASD30444.1]

Name of this entry: Chlamydia abortus GN6.